DTDP-L-rhamnose biosynthesis in Rudaeicoccus suwonensis

Class: Carbohydrate biosynthesis. Proteins placed by automatic annotation (unreviewed entries).

Other members. Genes: BKA23_3173 (A0A561E1K4)
